AGORA2 Clostridium polynesiense MS1: Nucleotide salvage pathway
Organism: Clostridium polynesiense MS1
4 reactions and 5 genes.

- Adenine + 5-Phospho-alpha-D-ribose 1-diphosphate → AMP + Diphosphate in the cytosol. Adenine Phosphoribosyltransferase (EC 2.4.2.7, 2.4.2.8), encoded by TA89_RS11490.
- Guanine + 5-Phospho-alpha-D-ribose 1-diphosphate → GMP + Diphosphate in the cytosol. Guanine Phosphoribosyltransferase (EC 2.4.2.22, 2.4.2.7, 2.4.2.8), encoded by TA89_RS05170 or TA89_RS12485.
- Hypoxanthine + 5-Phospho-alpha-D-ribose 1-diphosphate → IMP + Diphosphate in the cytosol. Hypoxanthine Phosphoribosyltransferase (Hypoxanthine) (EC 2.4.2.8), encoded by TA89_RS05170 or TA89_RS12485.
- 5-Phospho-alpha-D-ribose 1-diphosphate + uracil → Diphosphate + UMP in the cytosol. uracil phosphoribosyltransferase (EC 2.4.2.9), encoded by (TA89_RS06475 or TA89_RS02670) and TA89_RS06475.